Gut microbiome atlas model msp_0549: Folate biosynthesis
Organism: unclassified Prevotella (metagenomic species pangenome msp_0549)
14 reactions.
The model file names no subsystems; reactions are grouped by the subsystem or pathway that their identifiers have in BiGG, VMH, KEGG or MetaCyc, so a group may be only a fragment of its pathway.

- H2O + GTP -> Formamidopyrimidine nucleoside triphosphate in the cytosol. GTP 7,8-8,9-dihydrolase (EC 3.5.4.16), no gene assigned.
- H2O + Formamidopyrimidine nucleoside triphosphate <-> Formate + H+ + 2,5-Diaminopyrimidine nucleoside triphosphate in the cytosol. Formamidopyrimidine nucleoside triphosphate 7,8-8,9-dihydrolase (EC 3.5.4.16), no gene assigned.
- 2,5-Diaminopyrimidine nucleoside triphosphate <-> 2,5-Diamino-6-(5'-triphosphoryl-3',4'-trihydroxy-2'-oxopentyl)- amino-4-oxopyrimidine in the cytosol. GTP 7,8-8,9-dihydrolase (EC 3.5.4.16, 6.-.-.-), no gene assigned.
- 2,5-Diamino-6-(5'-triphosphoryl-3',4'-trihydroxy-2'-oxopentyl)- amino-4-oxopyrimidine -> H2O + 7,8-Dihydroneopterin 3'-triphosphate in the cytosol. 2-Amino-4-hydroxy-6-(erythro-1,2,3-trihydroxypropyl) (EC 3.5.4.16), no gene assigned.
- 7,8-Dihydroneopterin 3'-triphosphate <-> H+ + Triphosphate + 6-Pyruvoyltetrahydropterin in the cytosol. 2-Amino-4-hydroxy-6-(erythro-1,2,3-trihydroxypropyl) (EC 4.2.3.12), no gene assigned.
- 3 H2O + 7,8-Dihydroneopterin 3'-triphosphate -> 3 Phosphate + 3 H+ + Dihydroneopterin in the cytosol. 2-Amino-4-hydroxy-6-(erythro-1,2,3-trihydroxypropyl) (EC 3.1.3.1), no gene assigned.
- Dihydroneopterin <-> Glycolaldehyde + 6-hydroxymethyl dihydropterin in the cytosol. 2-Amino-4-hydroxy-6-(D-erythro-1,2,3-trihydroxypropyl)-7,8- (EC 4.1.2.25), no gene assigned.
- ABEE + 6-hydroxymethyl dihydropterin -> H2O + Dihydropteroate in the cytosol. 2-Amino-4-hydroxy-6-hydroxymethyl-7,8-dihydropteridine:4- (EC 2.5.1.15), no gene assigned.
- ATP + L-Glutamate + Dihydropteroate -> ADP + Phosphate + H+ + Dihydrofolate in the cytosol. 7,8-dihydropteroate:L-glutamate ligase (ADP-forming) (EC 6.3.2.12, 6.3.2.17), no gene assigned.
- ATP + 6-hydroxymethyl dihydropterin -> AMP + 2-Amino-4-hydroxy-6-hydroxymethyl-7-8-dihydropteridinediphosphate in the cytosol. ATP:2-amino-4-hydroxy-6-hydroxymethyl-7,8-dihydropteridine (EC 2.7.6.3), no gene assigned.
- ABEE + 2-Amino-4-hydroxy-6-hydroxymethyl-7-8-dihydropteridinediphosphate -> PPi + Dihydropteroate in the cytosol. 2-Amino-4-hydroxy-6-hydroxymethyl-7,8-dihydropteridine- (EC 2.5.1.15), no gene assigned.
- L-Glutamine + Chorismate -> L-Glutamate + ADC in the cytosol. chorismate:L-glutamine aminotransferase (EC 2.6.1.85), no gene assigned.
- ATP + L-Glutamate + Tetrahydrofolate -> ADP + Phosphate + H+ + THF-L-glutamate in the cytosol. Tetrahydrofolate:L-glutamate gamma-ligase (ADP-forming) (EC 6.3.2.17), no gene assigned.
- ADC -> Pyruvate + H+ + ABEE in the cytosol. 4-amino-4-deoxychorismate pyruvate-lyase (EC 4.1.3.38), no gene assigned.